# Hedgehog signaling pathway - fly - Etheostoma cragini (Arkansas darter)
KEGG pathway ecra04341
Organism: Etheostoma cragini (Arkansas darter) (Eukaryotes > Animals > Fishes > other Teleostei)
Projected from a reference pathway through KEGG orthologs, so not all of it need apply to this organism.
Class: Environmental Information Processing > Signal transduction

Interactions and regulation (reference wiring, genes placed by orthology)
  ptch1 inhibits smo.
  smurf1/117936438 [SMURF]/117957830 [SMURF] activates ptch1.
  stk36 inhibits sufu.
  grk4/grk6/grk5 activates smo by phosphorylation.
  prkacba group (prkacba, prkacbb, prkacaa, prkacab) activates smo by phosphorylation.
  csnk1a1 group (csnk1a1, csnk1g1, csnk1g2b, csnk1e, 117954270 [CSNK1G], 117957473 [CSNK1E]) activates smo by phosphorylation.

Genes
  gsk3ba (117952380): glycogen synthase kinase-3 beta isoform X1 [K03083; EC 2.7.11.26]
  skp1 (117956006): S-phase kinase-associated protein 1 [K03094]
  117938296: cullin 1 [K03347]
  fbxw11a (117951202): F-box and WD-40 domain protein 1/11 [K03362]
  rbx1 (117958649): E3 ubiquitin-protein ligase RBX1 [K03868; EC 2.3.2.32]
  cul3b (117942038): cullin 3 [K03869]
  117953619: cullin 3 [K03869]
  prkacba (117950657): protein kinase, cAMP-dependent, catalytic, beta a isoform X1 [K04345; EC 2.7.11.11]
  prkacbb (117954412): protein kinase, cAMP-dependent, catalytic, beta b isoform X1 [K04345; EC 2.7.11.11]
  prkacaa (117958732): protein kinase, cAMP-dependent, catalytic, alpha, genome duplicate a isoform X1 [K04345; EC 2.7.11.11]
  prkacab (117959235): cAMP-dependent protein kinase catalytic subunit alpha [K04345; EC 2.7.11.11]
  bmp4 (117936136): bone morphogenetic protein 4 [K04662]
  117936438: E3 ubiquitin-protein ligase SMURF2-like [K04678; EC 2.3.2.26]
  smurf1 (117957754): E3 ubiquitin-protein ligase SMURF1 isoform X1 [K04678; EC 2.3.2.26]
  117957830: E3 ubiquitin-protein ligase SMURF2 isoform X1 [K04678; EC 2.3.2.26]
  ptch1 (117944979): patched 1 [K06225]
  smo (117938810): smoothened [K06226]
  stk36 (117955777): serine/threonine-protein kinase 36 isoform X1 [K06228; EC 2.7.11.1]
  sufu (117960632): suppressor of fused [K06229]
  grk4 (117953498): G protein-coupled receptor kinase 4 [K08291; EC 2.7.11.16]
  grk6 (117955479): G protein-coupled receptor kinase 6 isoform X1 [K08291; EC 2.7.11.16]
  grk5 (117959151): G protein-coupled receptor kinase 5 [K08291; EC 2.7.11.16]
  csnk1a1 (117951226): casein kinase I isoform X1 [K08957; EC 2.7.11.1]
  csnk1g1 (117950270): casein kinase I isoform X1 [K08958; EC 2.7.11.1]
  csnk1g2b (117950339): casein kinase I isoform X1 [K08958; EC 2.7.11.1]
  117954270: casein kinase I-like isoform X1 [K08958; EC 2.7.11.1]
  csnk1e (117936484): casein kinase I [K08960; EC 2.7.11.1]
  117957473: casein kinase I [K08960; EC 2.7.11.1]
  en2a (117937799): homeobox protein engrailed-2a [K09319]
  117939418: homeobox protein engrailed-1-B-like isoform X1 [K09319]
  117952695: homeobox protein engrailed-1-B-like [K09319]
  117954646: homeobox protein engrailed-2b-like [K09319]
  117937314: speckle-type POZ protein [K10523]
  spopla (117952887): speckle-type POZ protein [K10523]
  spop (117957929): speckle-type POZ protein [K10523]
  hhat (117960111): protein-cysteine N-palmitoyltransferase HHAT [K24678; EC 2.3.1.-]
  disp1 (117961254): protein dispatched 1 [K24680]
